Complex: Predicted complex ARFGAP2-ARFGAP3
Organism: Homo sapiens
Complex Portal accession: CPX-17832

Components:
1. ARFGAP2 (ADP-ribosylation factor GTPase-activating protein 2, UniProt Q8N6H7)
2. ARFGAP3 (ADP-ribosylation factor GTPase-activating protein 3, UniProt Q9NP61)

hu.MAP: huMAP3_05286.1
Evidence: machine learning method evidence used in automatic assertion (ECO:0008004)